One subsystem of KBase model GCF_000219585.1, a genome-scale metabolic model of Nitrosomonas sp. Is79A3: 29 reactions and 11 genes.
The model file names no subsystems; reactions are grouped by the subsystem or pathway that their identifiers have in BiGG, VMH, KEGG or MetaCyc, so a group may be only a fragment of its pathway.

reaction | equation | compartment | EC | gene rule | PMID
biotin-carboxyl-carrier-protein:carbon-dioxide ligase (ADP-forming) | ATP + H2CO3 + Holo-[carboxylase] ⇌ ADP + Phosphate + H+ + Carboxybiotin-carboxyl-carrier protein | cytosol | 6.3.4.14 | NIT79A3_RS13490 and NIT79A3_RS13485 | -
Dodecanoyl-[acyl-carrier protein]:malonyl-CoA C-acyltransferase(decarboxylating, oxoacyl- and enoyl-reducing) | NADH + 2 H+ + (2E)-Dodecenoyl-[acp] → NAD + Dodecanoyl-ACP | cytosol | 1.3.1.9, 2.3.1.86 | NIT79A3_RS03225 | -
dodecanoyl-[acyl-carrier-protein]:malonyl-[acyl-carrier-protein] C-acyltransferase (decarboxylating) | Dodecanoyl-ACP + Malonyl-acyl-carrierprotein- → CO2 + 3-oxotetradecanoyl-acp + ACP | cytosol | 2.3.1.179, 2.3.1.180, 2.3.1.41 | NIT79A3_RS15500 and NIT79A3_RS15520 | -
(3R)-3-Hydroxytetradecanoyl-[acyl-carrier-protein]:NADP+ oxidoreductase | NADP + HMA ⇌ NADPH + 3-oxotetradecanoyl-acp | cytosol | 1.1.1.100, 2.3.1.85, 2.3.1.86 | NIT79A3_RS15510 | -
[Acyl-carrier-protein] acetyltransferase | CoA + H+ + hexadecanoyl-acp ⇌ Palmitoyl-CoA + ACP | cytosol | - | NIT79A3_RS15505 and NIT79A3_RS12685 | -
Malonyl-CoA:[acyl-carrier-protein] S-malonyltransferase | H+ + Malonyl-CoA + ACP ⇌ CoA + Malonyl-acyl-carrierprotein- | cytosol | 2.3.1.39, 2.3.1.85, 2.3.1.86 | NIT79A3_RS15505 and NIT79A3_RS12685 | -
butyryl-[acyl-carrier protein]:malonyl-[acyl-carrier-protein] C-acyltransferase (decarboxylating) | Butyryl-ACP + Malonyl-acyl-carrierprotein- → CO2 + 3-Oxohexanoyl-[acp] + ACP | cytosol | 2.3.1.179, 2.3.1.180, 2.3.1.41 | NIT79A3_RS15500 and NIT79A3_RS15520 | -
(3R)-3-Hydroxyhexanoyl-[acyl-carrier-protein]:NADP+ oxidoreductase | NADP + D-3-Hydroxyhexanoyl-[acp] ⇌ NADPH + 3-Oxohexanoyl-[acp] | cytosol | 1.1.1.100, 2.3.1.85, 2.3.1.86 | NIT79A3_RS15510 | -
acetyl-CoA:[acyl-carrier-protein] S-acetyltransferase | Acetyl-CoA + ACP ⇌ CoA + Acetyl-ACP | cytosol | 2.3.1.179, 2.3.1.180, 2.3.1.38 | NIT79A3_RS15500 and NIT79A3_RS15520 | -
Acyl-[acyl-carrier-protein]:malonyl-[acyl-carrier-protein] C-acyltransferase (decarboxylating) | Malonyl-acyl-carrierprotein- + Acetyl-ACP → CO2 + Acetoacetyl-ACP + ACP | cytosol | 2.3.1.179, 2.3.1.180, 2.3.1.41 | NIT79A3_RS15500 and NIT79A3_RS15520 | -
(3R)-3-Hydroxybutanoyl-[acyl-carrier protein]:NADP+ oxidoreductase | NADP + (R)-3-Hydroxybutanoyl-[acyl-carrier protein] ⇌ NADPH + Acetoacetyl-ACP | cytosol | 1.1.1.100, 2.3.1.85, 2.3.1.86 | NIT79A3_RS15510 | -
fatty-acyl-ACP synthase (n-C14:0ACP), mitochondrial | H2O + 2 NADP + CO2 + Myristoyl-ACP + ACP → 2 NADPH + 2 H+ + Dodecanoyl-ACP + Malonyl-acyl-carrierprotein- | cytosol | - | - | -
hexanoyl-[acyl-carrier protein]:malonyl-[acyl-carrier-protein] C-acyltransferase (decarboxylating) | H+ + Hexanoyl-ACP + Malonyl-acyl-carrierprotein- → CO2 + 3-oxooctanoyl-acp + ACP | cytosol | 2.3.1.179, 2.3.1.180, 2.3.1.41 | NIT79A3_RS15500 and NIT79A3_RS15520 | -
(3R)-3-Hydroxyoctanoyl-[acyl-carrier-protein]:NADP+ oxidoreductase | NADP + (R)-3-Hydroxyoctanoyl-[acyl-carrier protein] ⇌ NADPH + H+ + 3-oxooctanoyl-acp | cytosol | 1.1.1.100, 2.3.1.85, 2.3.1.86 | NIT79A3_RS15510 | -
Decanoyl-[acyl-carrier protein]:malonyl-[acyl-carrier-protein] C-acyltransferase (decarboxylating) | Decanoyl-ACP + Malonyl-acyl-carrierprotein- → CO2 + 3-oxododecanoyl-acp + ACP | cytosol | 2.3.1.179, 2.3.1.180, 2.3.1.41 | NIT79A3_RS15500 and NIT79A3_RS15520 | -
(3R)-3-Hydroxydodecanoyl-[acyl-carrier-protein]:NADP+ oxidoreductase | NADP + D-3-Hydroxydodecanoyl-[acp] ⇌ NADPH + 3-oxododecanoyl-acp | cytosol | 1.1.1.100, 2.3.1.85, 2.3.1.86 | NIT79A3_RS15510 | -
Tetradecanoyl-[acyl-carrier protein]:malonyl-[acyl-carrier-protein] C-acyltransferase (decarboxylating) | Myristoyl-ACP + Malonyl-acyl-carrierprotein- → CO2 + 3-oxohexadecanoyl-acp + ACP | cytosol | 2.3.1.179, 2.3.1.180, 2.3.1.41 | NIT79A3_RS15500 and NIT79A3_RS15520 | -
(3R)-3-Hydroxypalmitoyl-[acyl-carrier-protein]:NADP+ oxidoreductase | NADP + R-3-hydroxypalmitoyl-acyl-carrierprotein- ⇌ NADPH + 3-oxohexadecanoyl-acp | cytosol | 1.1.1.100, 2.3.1.85, 2.3.1.86 | NIT79A3_RS15510 | -
Octanoyl-[acyl-carrier protein]:malonyl-[acyl-carrier-protein] C-acyltransferase (decarboxylating) | Octanoyl-ACP + Malonyl-acyl-carrierprotein- → CO2 + 3-oxodecanoyl-acp + ACP | cytosol | 2.3.1.179, 2.3.1.180, 2.3.1.41 | NIT79A3_RS15500 and NIT79A3_RS15520 | -
(3R)-3-Hydroxydecanoyl-[acyl-carrier-protein]:NADP+ oxidoreductase | NADP + (R)-3-Hydroxydecanoyl-[acyl-carrier protein] ⇌ NADPH + H+ + 3-oxodecanoyl-acp | cytosol | 1.1.1.100, 2.3.1.85, 2.3.1.86 | NIT79A3_RS15510 | -
Decanoyl-[acyl-carrier protein]:malonyl-CoA C-acyltransferase(decarboxylating, oxoacyl- and enoyl-reducing) | NADH + 2 H+ + (2E)-Decenoyl-[acp] → NAD + Decanoyl-ACP | cytosol | 1.3.1.9, 2.3.1.86 | NIT79A3_RS03225 | -
Butyryl-[acyl-carrier protein]:malonyl-CoA C-acyltransferase(decarboxylating, oxoacyl- and enoyl-reducing) | NADH + 2 H+ + But-2-enoyl-[acyl-carrier protein] → NAD + Butyryl-ACP | cytosol | 1.3.1.9, 2.3.1.86 | NIT79A3_RS03225 | -
rxn07579 | NADH + H+ + (2E)-Octadecenoyl-[acp] ⇌ NAD + Stearoyl-[acyl-carrier protein] | cytosol | 1.3.1.-, 1.3.1.9 | NIT79A3_RS03225 | -
fatty-acid--CoA ligase (hexadecenoate), peroxisomal | ATP + CoA + hexadecenoate → PPi + AMP + Hexadecenoyl-CoA | cytosol | - | NIT79A3_RS08095 and NIT79A3_RS08595 and NIT79A3_RS14805 | -
Octanoyl-[acyl-carrier protein]:malonyl-CoA C-acyltransferase(decarboxylating, oxoacyl- and enoyl-reducing) | NADH + H+ + (2E)-Octenoyl-[acp] → NAD + Octanoyl-ACP | cytosol | 1.3.1.9, 2.3.1.86 | NIT79A3_RS03225 | -
Palmitate:CoA ligase (AMP-forming) | ATP + CoA + Palmitate → PPi + AMP + H+ + Palmitoyl-CoA | cytosol | 6.2.1.3 | NIT79A3_RS08095 and NIT79A3_RS08595 and NIT79A3_RS14805 | -
Hexadecanoyl-[acyl-carrier protein]:malonyl-CoA C-acyltransferase(decarboxylating, oxoacyl- and enoyl-reducing) | NADH + H+ + (2E)-Hexadecenoyl-[acp] → NAD + hexadecanoyl-acp | cytosol | 1.3.1.9, 2.3.1.86 | NIT79A3_RS03225 | -
Tetradecanoyl-[acyl-carrier protein]:malonyl-CoA C-acyltransferase(decarboxylating, oxoacyl- and enoyl-reducing) | NADH + 2 H+ + (2E)-Tetradecenoyl-[acp] → NAD + Myristoyl-ACP | cytosol | 1.3.1.9, 2.3.1.86 | NIT79A3_RS03225 | -
Hexanoyl-[acyl-carrier protein]:malonyl-CoA C-acyltransferase(decarboxylating, oxoacyl- and enoyl-reducing) | NADH + H+ + (2E)-Hexenoyl-[acp] → NAD + Hexanoyl-ACP | cytosol | 1.3.1.9, 2.3.1.86 | NIT79A3_RS03225 | -

Genes: NIT79A3_RS15500, NIT79A3_RS15520, NIT79A3_RS13490, NIT79A3_RS13485, NIT79A3_RS03225, NIT79A3_RS15505, NIT79A3_RS12685, NIT79A3_RS15510, NIT79A3_RS08095, NIT79A3_RS08595, NIT79A3_RS14805

Subsystem: Fatty acid biosynthesis